Methylamine degradation in Acidomonas methanolica NBRC 104435

Class: One-carbon metabolism. Proteins placed by automatic annotation (unreviewed entries).

Sub-pathway: formaldehyde from methylamine
Step 1 of 1: methylamine dehydrogenase (amicyanin) (EC 1.4.9.1). Genes: Amme_006_038 (A0A023D110)
  2 oxidized [amicyanin] + methylamine + H2O = 2 reduced [amicyanin] + formaldehyde + NH4(+) + 2 H(+) [RHEA:30207]

Not placed at a step:
Other members. Genes: Amme_006_042 (A0A023D1X6), Amme_030_036 (A0A023D402)
